A KEGG organism pathway
Organism: Dechloromonas aquae (Prokaryotes > Bacteria > Betaproteobacteria > Dechloromonas)
Derived from the reference map by orthology, which does not show that the pathway is active here.
Only part of this genome's gene assignments is listed here.

[Genes]
dnaK (VX159_04895): molecular chaperone DnaK [K04043]
groL (VX159_01545): chaperonin GroEL [K04077; EC 5.6.1.7]
groL (VX159_09385): chaperonin GroEL [K04077; EC 5.6.1.7]
htpG (VX159_10110): molecular chaperone HtpG [K04079]

Name of this pathway: Integrated stress response (ISR) signaling pathway - Dechloromonas aquae
KEGG pathway daj04156
Class: Cellular Processes > Cell growth and death
